L-tryptophan degradation via kynurenine pathway in Leifsonia tongyongensis

Class: Amino-acid degradation. Proteins placed by automatic annotation (unreviewed entries).

Sub-pathway: L-kynurenine from L-tryptophan
Step 1 of 2: tryptophan 2,3-dioxygenase (EC 1.13.11.11). Genes: kynA (G3T36_03275, A0A6L9XUZ9)
  L-tryptophan + O2 = N-formyl-L-kynurenine [RHEA:24536]
